LPS core biosynthesis in Succiniclasticum ruminis

Class: Bacterial outer membrane biogenesis. Proteins placed by automatic annotation (unreviewed entries).

Member: D-glycero-beta-D-manno-heptose 1-phosphate adenylyltransferase (EC 2.7.7.70); D-glycero-beta-D-manno-heptose-7-phosphate kinase (EC 2.7.1.167). Genes: hldE (SAMN04487864_102213, A0A1G6ISM4)
  D-glycero-beta-D-manno-heptose 1-phosphate + ATP + H(+) = ADP-D-glycero-beta-D-manno-heptose + diphosphate [RHEA:27465]
  D-glycero-beta-D-manno-heptose 7-phosphate + ATP = D-glycero-beta-D-manno-heptose 1,7-bisphosphate + ADP + H(+) [RHEA:27473]
Member: lipid IVA 3-deoxy-D-manno-octulosonic acid transferase (EC 2.4.99.12). Genes: SAMN04487864_102196 (A0A1G6IRA8)
  lipid IVA (E. coli) + CMP-3-deoxy-beta-D-manno-octulosonate = alpha-Kdo-(2->6)-lipid IVA (E. coli) + CMP + H(+) [RHEA:28066]
